Organism: Pisum sativum
Source: MapMan bin assignment (PLAZA 5.0)

Genes assigned to this bin (1):
- Psat6g036080

MapMan bin: RNA processing > organelle machinery > ribonuclease activities > endoribonuclease (YbeY)
Identifier: 16.11.1.9
Parent bin: RNA processing > organelle machinery > ribonuclease activities
